Organism: Homo sapiens
Evidence: text mining, prediction, high-throughput screens or automatic expansion of pathway diagrams; not curated as such by hand

Text-mined or predicted regulation:
- Transcription factors without a cited paper, each regulates transcription of [this gene product]: CTCF [PAZAR, DoRothEA confidence D]

Intercellular roles and location: cell surface, intracellular, transmembrane

Target: MYADML2
Identifier: A6NDP7
Protein name: Myeloid-associated differentiation marker-like protein 2